Protoheme biosynthesis in Magnetospirillum gryphiswaldense MSR-1

Class: Porphyrin-containing compound metabolism. Proteins placed by automatic annotation (unreviewed entries).

Sub-pathway: protoheme from protoporphyrin-IX
Step 1 of 1: protoporphyrin ferrochelatase (EC 4.98.1.1); coproporphyrin ferrochelatase (EC 4.99.1.9). Genes: hemH (MGMSRv2__3314, V6F4Z7)
  heme b + 2 H(+) = protoporphyrin IX + Fe(2+) [RHEA:22584]
  Fe-coproporphyrin III + 2 H(+) = coproporphyrin III + Fe(2+) [RHEA:49572]
